Molybdopterin biosynthesis in Colletotrichum plurivorum

Class: Cofactor biosynthesis. Proteins placed by automatic annotation (unreviewed entries).

Member: molybdopterin synthase (EC 2.8.1.12). Genes: cnxH (CPLU01_08767, A0A8H6KAU7)
  2 [molybdopterin-synthase sulfur-carrier protein]-C-terminal-Gly-aminoethanethioate + cyclic pyranopterin phosphate + H2O = molybdopterin + 2 [molybdopterin-synthase sulfur-carrier protein]-C-terminal Gly-Gly + 2 H(+) [RHEA:26333]
Member: molybdopterin molybdotransferase (EC 2.10.1.1); molybdopterin adenylyltransferase (EC 2.7.7.75). Genes: CPLU01_04465 (A0A8H6NJS7)
  adenylyl-molybdopterin + molybdate = Mo-molybdopterin + AMP + H(+) [RHEA:35047]
  molybdopterin + ATP + H(+) = adenylyl-molybdopterin + diphosphate [RHEA:31331]
Member: molybdopterin-synthase adenylyltransferase (EC 2.7.7.80); molybdopterin synthase sulfurtransferase (EC 2.8.1.11). Genes: uba4 (CPLU01_11910, A0A8H6K183)
  [molybdopterin-synthase sulfur-carrier protein]-C-terminal Gly-Gly + ATP + H(+) = [molybdopterin-synthase sulfur-carrier protein]-C-terminal Gly-Gly-AMP + diphosphate [RHEA:43616]
  [molybdopterin-synthase sulfur-carrier protein]-C-terminal Gly-Gly-AMP + S-sulfanyl-L-cysteinyl-[cysteine desulfurase] + AH2 = [molybdopterin-synthase sulfur-carrier protein]-C-terminal-Gly-aminoethanethioate + L-cysteinyl-[cysteine desulfurase] + A + AMP + 2 H(+) [RHEA:48612]
Member: cyclic pyranopterin monophosphate synthase (EC 4.6.1.17); GTP 3',8-cyclase (EC 4.1.99.22). Genes: CPLU01_07497 (A0A8H6KFA5)
  (8S)-3',8-cyclo-7,8-dihydroguanosine 5'-triphosphate = cyclic pyranopterin phosphate + diphosphate [RHEA:49580]
  GTP + AH2 + S-adenosyl-L-methionine = (8S)-3',8-cyclo-7,8-dihydroguanosine 5'-triphosphate + 5'-deoxyadenosine + L-methionine + A + H(+) [RHEA:49576]
Other members. Genes: cnxG (CPLU01_07113, A0A8H6KHD1)
